Lipoprotein biosynthesis (N-acyl transfer) in Cellulomonas fimi

Class: Protein modification. Proteins placed by automatic annotation (unreviewed entries).

Member: apolipoprotein N-acyltransferase (EC 2.3.1.269). Genes: lnt (HIR71_15275, A0A7Y0M307)
  N-terminal S-1,2-diacyl-sn-glyceryl-L-cysteinyl-[lipoprotein] + a glycerophospholipid = N-acyl-S-1,2-diacyl-sn-glyceryl-L-cysteinyl-[lipoprotein] + a 2-acyl-sn-glycero-3-phospholipid + H(+) [RHEA:48228]
